Betaine biosynthesis via choline pathway in Glaucomycena venus

Class: Amine and polyamine biosynthesis. Proteins placed by automatic annotation (unreviewed entries).

Sub-pathway: betaine aldehyde from choline (monooxygenase route)
Step 1 of 1: choline monooxygenase (EC 1.14.15.7). Genes: MVEN_00484800 (A0A8H7D9A9)
  choline + 2 reduced [2Fe-2S]-[ferredoxin] + O2 + 2 H(+) = betaine aldehyde hydrate + 2 oxidized [2Fe-2S]-[ferredoxin] + H2O [RHEA:17769]
